# Galactose metabolism - Streptococcus gordonii
KEGG pathway sgo00052
Organism: Streptococcus gordonii (Prokaryotes > Bacteria > Bacilli > Streptococcus)
Projected from a reference pathway through KEGG orthologs, so not all of it need apply to this organism.
Class: Metabolism > Carbohydrate metabolism

## Galactose degradation, Leloir pathway, galactose => alpha-D-glucose-1P (module M00632, complete in this genome)
(1) D-Galactose <=> alpha-D-Galactose (R10619, EC 5.1.3.3). Catalysed by aldose 1-epimerase: galM (SGO_0049).
(2) alpha-D-Galactose => alpha-D-Galactose 1-phosphate. ATP + alpha-D-Galactose <=> ADP + alpha-D-Galactose 1-phosphate (R01092, EC 2.7.1.6). Catalysed by galactokinase: galK (SGO_0932).
(3) alpha-D-Galactose 1-phosphate + UDP-glucose <=> UDP-alpha-D-galactose + D-Glucose 1-phosphate. UDP-glucose + alpha-D-Galactose 1-phosphate <=> D-Glucose 1-phosphate + UDP-alpha-D-galactose (R00955, EC 2.7.7.12). Catalysed by UDPglucose--hexose-1-phosphate uridylyltransferase: galT (SGO_0933).
(4) UDP-alpha-D-galactose <=> UDP-glucose. UDP-glucose <=> UDP-alpha-D-galactose (R00291, EC 5.1.3.2). Catalysed by UDP-glucose 4-epimerase: galE-2 (SGO_0934), galE-1 (SGO_1012).

## Further reactions
- D-Tagatose 6-phosphate <=> D-Tagatose 1,6-bisphosphate. D-Tagatose 6-phosphate + ATP <=> D-Tagatose 1,6-bisphosphate + ADP (R03236, EC 2.7.1.11, 2.7.1.144). Catalysed by 6-phosphofructokinase 1: SGO_1340; tagatose 6-phosphate kinase: lacC (SGO_1517), lacC-2 (SGO_1524).
- D-Tagatose 1,6-bisphosphate <=> Glycerone phosphate + D-Glyceraldehyde 3-phosphate (R01069, EC 4.1.2.40). Catalysed by tagatose 1,6-diphosphate aldolase: lacD-2 (SGO_1516), lacD-1 (SGO_1523).
- D-Tagatose 6-phosphate <=> D-Tagatose 1,6-bisphosphate. CTP + D-Tagatose 6-phosphate <=> CDP + D-Tagatose 1,6-bisphosphate (R03237, EC 2.7.1.11). Catalysed by 6-phosphofructokinase 1: SGO_1340.
- D-Tagatose 6-phosphate <=> D-Tagatose 1,6-bisphosphate. UTP + D-Tagatose 6-phosphate <=> UDP + D-Tagatose 1,6-bisphosphate (R03238, EC 2.7.1.11). Catalysed by 6-phosphofructokinase 1: SGO_1340.
- D-Tagatose 6-phosphate <=> D-Tagatose 1,6-bisphosphate. ITP + D-Tagatose 6-phosphate <=> IDP + D-Tagatose 1,6-bisphosphate (R03239, EC 2.7.1.11). Catalysed by 6-phosphofructokinase 1: SGO_1340.
- Lactose => alpha-D-Glucose + D-Galactose. Lactose + H2O <=> alpha-D-Glucose + D-Galactose (R01678, EC 3.2.1.23). Catalysed by beta-galactosidase: SGO_1486.
- alpha-D-Glucose <=> alpha-D-Glucose 6-phosphate. ATP + alpha-D-Glucose <=> ADP + alpha-D-Glucose 6-phosphate (R01786, EC 2.7.1.2). Catalysed by glucokinase: glcK (SGO_1144).
- Lactose => Lactose 6'-phosphate. Protein N(pi)-phospho-L-histidine + Lactose <=> Protein histidine + Lactose 6'-phosphate (R04393, EC 2.7.1.207). Catalysed by lactose PTS system EIIA component: lacF (SGO_1514); lactose PTS system EIICB component: lacE (SGO_1513).
- Lactose 6'-phosphate => D-Galactose 6-phosphate. Lactose 6'-phosphate + H2O <=> beta-D-Glucose + D-Galactose 6-phosphate (R03256, EC 3.2.1.85). Catalysed by 6-phospho-beta-galactosidase: lacG (SGO_1512).
- D-Galactose 6-phosphate <=> D-Tagatose 6-phosphate (R03240, EC 5.3.1.26). Catalysed by galactose-6-phosphate isomerase: lacB-2 (SGO_1518), lacA-1 (SGO_1519), lacB-1 (SGO_1525), lacA-2 (SGO_1526).
- Galactan => D-Galactose. Galactan + H2O <=> D-Galactose + Galactan (R01105, EC 3.2.1.23). Catalysed by beta-galactosidase: SGO_1486; beta-galactosidase: SGO_0043.
- Sucrose => D-Glucose + D-Fructose. Sucrose + H2O <=> D-Fructose + D-Glucose (R00801, EC 3.2.1.26). Catalysed by beta-fructofuranosidase: SGO_1302, SGO_1858.
- Raffinose => Melibiose. Raffinose + H2O <=> Melibiose + D-Fructose (R02410, EC 3.2.1.26). Catalysed by beta-fructofuranosidase: SGO_1302, SGO_1858.
- Stachyose => D-Gal alpha 1->6D-Gal alpha 1->6D-Glucose. Stachyose + H2O <=> D-Gal alpha 1->6D-Gal alpha 1->6D-Glucose + D-Fructose (R03635, EC 3.2.1.26). Catalysed by beta-fructofuranosidase: SGO_1302, SGO_1858.
- D-Glucose 1-phosphate <=> UDP-glucose. UTP + D-Glucose 1-phosphate <=> Diphosphate + UDP-glucose (R00289, EC 2.7.7.9). Catalysed by UTP--glucose-1-phosphate uridylyltransferase: galU (SGO_0163).
- D-Glucose 1-phosphate <=> alpha-D-Glucose 6-phosphate (R00959, EC 5.4.2.2). Catalysed by phosphoglucomutase: manB (SGO_1215).
- N-Acetyl-D-galactosamine => N-Acetyl-D-galactosamine 6-phosphate. N-Acetyl-D-galactosamine + Protein N(pi)-phospho-L-histidine <=> N-Acetyl-D-galactosamine 6-phosphate + Protein histidine (R08366, EC 2.7.1.-). Catalysed by N-acetylgalactosamine PTS system EIIA component: SGO_1893.
- D-Galactosamine 6-phosphate => D-Tagatose 6-phosphate. D-Galactosamine 6-phosphate + H2O <=> D-Tagatose 6-phosphate + Ammonia (R08365, EC 3.5.99.-). Catalysed by D-galactosamine 6-phosphate deaminase/isomerase: SGO_0048.
- D-Galactosamine => D-Galactosamine 6-phosphate. D-Galactosamine + Protein N(pi)-phospho-L-histidine <=> D-Galactosamine 6-phosphate + Protein histidine (R08367, EC 2.7.1.-). Catalysed by N-acetylgalactosamine PTS system EIIA component: SGO_1893.

## Modules complete in this genome
- Galactose degradation, Leloir pathway, galactose => alpha-D-glucose-1P (M00632)
- UDP-Gal biosynthesis, Gal => UDP-Gal (M00554)
